Organism: Cyanidioschyzon merolae
Source: MapMan bin assignment (Mercator4 X4, Ensembl Plants 39)

Genes assigned to this bin (1):
- CYME_CML205C (dnaK-type molecular chaperone, mitochondrial precursor)

MapMan bin: Coenzyme metabolism > iron-sulfur cluster assembly machineries > mitochondrial ISC system > transfer phase > HSCA chaperone component
Identifier: 7.11.2.2.5
Parent bin: Coenzyme metabolism > iron-sulfur cluster assembly machineries > mitochondrial ISC system > transfer phase
